Organism: Lotus japonicus
Source: MapMan bin assignment (MapMan store resource 543)

Genes assigned to this bin (1):
- lotjagi4g1v0139100

MapMan bin: Cell division > cell cycle organisation > chromatin condensation > condensin I/II complex > component CAP-C/SMC4
Identifier: 13.2.2.1.1
Parent bin: Cell division > cell cycle organisation > chromatin condensation > condensin I/II complex
